One subsystem of EMBL GEMs Corynebacterium riegelii PUDD 83A45, a genome-scale metabolic model of Corynebacterium riegelii PUDD 83A45: 3 reactions and 4 genes.
The model file names no subsystems; reactions are grouped by the subsystem or pathway that their identifiers have in BiGG, VMH, KEGG or MetaCyc, so a group may be only a fragment of its pathway.

- ATP + CoA + Hexadecanoate (n-C16:0) -> AMP + Palmitoyl-CoA (n-C16:0CoA) + Diphosphate in the cytosol. Fatty acid  CoA ligase  hexadecanoate (EC 6.2.1.3), encoded by AK829_RS00645 or AK829_RS08765 or AK829_RS08900 or AK829_RS00420.
- ATP + CoA + Hexadecenoate (n-C16:1) -> AMP + Hexadecenoyl-CoA (n-C16:1CoA) + Diphosphate in the cytosol. Fatty acid  CoA ligase  hexadecenoate, encoded by AK829_RS08765 or AK829_RS00420.
- ATP + CoA + Octadecenoate (n-C18:1) -> AMP + Octadecenoyl-CoA (n-C18:1CoA) + Diphosphate in the cytosol. Fatty acid  CoA ligase  octadecenoate, encoded by AK829_RS08765 or AK829_RS00420.

Subsystem: Fatty acid activation